Organism: Oryza sativa ssp. japonica
Source: MapMan bin assignment (PLAZA 5.0)

Genes assigned to this bin (1):
- LOC4342475 (probable dolichyl pyrophosphate Man9GlcNAc2 alpha-1,3-glucosyltransferase)

MapMan bin: Protein modification > glycosylation > N-linked glycosylation > dolichol-phosphate-linked oligosaccharide precursor assembly > alpha-1,3-glucosyltransferase (ALG6)
Identifier: 18.1.1.4.9
Parent bin: Protein modification > glycosylation > N-linked glycosylation > dolichol-phosphate-linked oligosaccharide precursor assembly
